A KEGG organism pathway
Organism: Corynebacterium amycolatum (Prokaryotes > Bacteria > Actinomycetota > Corynebacterium)
Projected from a reference pathway through KEGG orthologs, so not all of it need apply to this organism.

## Reactions
  L-Alanine <=> D-Alanine (R00401, EC 5.1.1.1). Catalysed by alanine racemase: alr (I6I65_09605).
  D-Alanine => D-Alanyl-D-alanine. ATP + 2 D-Alanine <=> ADP + Orthophosphate + D-Alanyl-D-alanine (R01150, EC 6.3.2.4). Catalysed by D-alanine-D-alanine ligase: I6I65_01225.
  D-Glutamine => D-Glutamate. D-Glutamine + H2O <=> D-Glutamate + Ammonia (R01579, EC 3.5.1.2). Catalysed by glutaminase: I6I65_04590.
  D-Glutamate => UDP-N-acetylmuramoyl-L-alanyl-D-glutamate. ATP + UDP-N-acetylmuramoyl-L-alanine + D-Glutamate <=> ADP + Orthophosphate + UDP-N-acetylmuramoyl-L-alanyl-D-glutamate (R02783, EC 6.3.2.9). Catalysed by UDP-N-acetylmuramoylalanine--D-glutamate ligase: I6I65_03810.
  L-Glutamate <=> D-Glutamate (R00260, EC 5.1.1.3). Catalysed by glutamate racemase: I6I65_10410.
  LL-2,6-Diaminoheptanedioate <=> meso-2,6-Diaminoheptanedioate (R02735, EC 5.1.1.7). Catalysed by diaminopimelate epimerase: I6I65_01740.
  meso-2,6-Diaminoheptanedioate => L-Lysine. meso-2,6-Diaminoheptanedioate <=> L-Lysine + CO2 (R00451, EC 4.1.1.20). Catalysed by diaminopimelate decarboxylase: lysA (I6I65_00705).

The pathway described above: D-Amino acid metabolism - Corynebacterium amycolatum
KEGG pathway camc00470
Class: Metabolism > Metabolism of other amino acids
